Protoporphyrin-IX biosynthesis in Listeria monocytogenes EGD-e

Class: Porphyrin-containing compound metabolism. Proteins placed by automatic annotation (unreviewed entries).

Sub-pathway: coproporphyrinogen-III from 5-aminolevulinate
Step 1 of 4: porphobilinogen synthase (EC 4.2.1.24). Genes: hemB (Q8Y6X7)
  2 5-aminolevulinate = porphobilinogen + 2 H2O + H(+) [RHEA:24064]
Step 3 of 4: uroporphyrinogen-III synthase (EC 4.2.1.75). Genes: lmo1555 (Q8Y6X6)
  hydroxymethylbilane = uroporphyrinogen III + H2O [RHEA:18965]
